Organism: Magnolia biondii
Source: MapMan bin assignment (PLAZA 5.0)

Component SWIB (1):
MBI16_g19912_MAGBIO

MapMan bin: Chromatin organisation > organelle machinery > SWI-B chromatin-remodeling complexes
Identifier: 12.6.1
Parent bin: Chromatin organisation > organelle machinery
Child terms with annotated genes: Chromatin organisation > organelle machinery > SWI-B chromatin-remodeling complexes > component SWIB (1)
